Organism: Pseudoxanthomonas suwonensis. Proteins placed by automatic annotation (unreviewed entries).

Member: lipid IVA 3-deoxy-D-manno-octulosonic acid transferase (EC 2.4.99.12). Genes: WQ53_05235 (A0A0E3Z0X8)
  lipid IVA (E. coli) + CMP-3-deoxy-beta-D-manno-octulosonate = alpha-Kdo-(2->6)-lipid IVA (E. coli) + CMP + H(+) [RHEA:28066]
Member: 3-deoxy-D-manno-octulosonic acid kinase (EC 2.7.1.166). Genes: kdkA (WQ53_02115, A0A0E3YZQ9)
  an alpha-Kdo-(2->6)-lipid IVA + ATP = a 4-O-phospho-alpha-Kdo-(2->6)-lipid IVA + ADP + H(+) [RHEA:74271]

Pathway: LPS core biosynthesis (bacterial outer membrane biogenesis) in Pseudoxanthomonas suwonensis.
